One subsystem of 2853160.3 (emmamglass/ProbioticsAndWomensHealth), a genome-scale metabolic model of Streptococcus vulneris: 3 reactions and 3 genes.
The model file names no subsystems; reactions are grouped by the subsystem or pathway that their identifiers have in BiGG, VMH, KEGG or MetaCyc, so a group may be only a fragment of its pathway.
The model names genes by KEGG entries, such as sgl:SG1466. These are probably homologs, not this organism's own genes.

1. 7,8-Diaminononanoate:carbon-dioxide cyclo-ligase, EC 6.3.3.3
   7-8-Diaminononanoate + ATP + CO2 -> Dethiobiotin + ADP + Phosphate + 3 H+  (cytosol)
   Genes: sgl:SG1466

2. Biotin:CoA ligase (AMP-forming), EC 6.2.1.11, 6.3.4.10, 6.3.4.11
   BIOT + ATP -> Biotinyl-5-AMP + PPi  (cytosol)
   Genes: wct:WS74_0558 or sgw:D7D53_06690

3. Biotinyl-5'-AMP:apo-[carboxylase] ligase (AMP-forming), EC 6.3.4.10, 6.3.4.11, 6.3.4.15
   Apo-[carboxylase] + Biotinyl-5-AMP <-> AMP + 2 H+ + Holo-[carboxylase]  (cytosol)
   Genes: wct:WS74_0558 or sgw:D7D53_06690

Subsystem: Biotin metabolism